# beta-Lactam resistance - Caldimonas aquatica
KEGG pathway saqa01501
Organism: Caldimonas aquatica (Prokaryotes > Bacteria > Betaproteobacteria > Caldimonas)
The steps and any description are KEGG's general ones. This genome's genes are matched to them by orthology.
Class: Human Diseases > Drug resistance: antimicrobial

[Interactions and regulation (reference wiring, genes placed by orthology)]
- beta-Lactam antibiotics inhibits OMP39_11600 [mrcA], mrdA, OMP39_03255 [ftsI] and the complex of OMP39_01000 [acrB]/OMP39_08825 [acrB] + OMP39_00995 [acrA]/OMP39_05635 [acrA]/OMP39_08830 [acrA] + OMP39_05615 [tolC]/OMP39_01005 [oprM].
- beta-Lactam antibiotics indirectly activates OMP39_00420 [ampG].
- OMP39_00420 [ampG] indirectly activates nagZ.

[Genes]
- OMP39_00420: MFS transporter [K08218]
- nagZ (OMP39_02805): beta-N-acetylhexosaminidase [K01207; EC 3.2.1.52]
- OMP39_00995: efflux RND transporter periplasmic adaptor subunit [K03585]
- OMP39_05635: efflux RND transporter periplasmic adaptor subunit [K03585]
- OMP39_08830: efflux RND transporter periplasmic adaptor subunit [K03585]
- OMP39_01000: multidrug efflux RND transporter permease subunit [K18138]
- OMP39_08825: efflux RND transporter permease subunit [K18138]
- OMP39_01005: efflux transporter outer membrane subunit [K18139]
- OMP39_05615: TolC family outer membrane protein [K12340]
- OMP39_11600: penicillin-binding protein 1A [K05366; EC 2.4.99.28, 3.4.16.4]
- mrdA (OMP39_00595): penicillin-binding protein 2 [K05515; EC 3.4.16.4]
- OMP39_03255: penicillin-binding protein 2 [K03587; EC 3.4.16.4]
